AGORA2 Butyrivibrio fibrisolvens 16 4: Pentose phosphate pathway
Organism: Butyrivibrio fibrisolvens 16 4
15 reactions and 21 genes.

1. 2-Deoxy-D-ribose-5-phosphate acetaldehyde-lyase (DRPAr), EC 4.1.2.4
   2-deoxy-D-ribose 5-phosphate(2-) <-> Acetaldehyde + Glyceraldehyde 3-phosphate  (cytosol)
   Genes: 657324.3.peg.2318

2. 2-dehydro-3-deoxy-D-gluconate-6-phosphate (EDA_R), EC 4.1.2.14
   2-Dehydro-3-deoxy-D-gluconate 6-phosphate <-> Glyceraldehyde 3-phosphate + Pyruvate  (cytosol)
   Genes: 657324.3.2204_1.peg

3. Transaldolase (TALA), EC 2.2.1.2
   Glyceraldehyde 3-phosphate + Sedoheptulose 7-phosphate <-> D-Erythrose 4-phosphate + D-Fructose 6-phosphate  (cytosol)
   Genes: 657324.3.652_41.peg

4. Sedoheptulose 1,7-bisphosphate D-glyceraldehyde-3-phosphate-lyase (FBA3), EC 4.1.2.13
   Sedoheptulose 1,7-bisphosphate <-> Dihydroxyacetone phosphate + D-Erythrose 4-phosphate  (cytosol)
   Genes: 657324.3.peg.110

5. Transketolase (TKT2), EC 2.2.1.1
   D-Erythrose 4-phosphate + D-xylulose 5-phosphate(2-) <-> D-Fructose 6-phosphate + Glyceraldehyde 3-phosphate  (cytosol)
   Genes: 657324.3.515_43.peg or 657324.3.516_44.peg

6. Transketolase (TKT1), EC 2.2.1.1
   alpha-D-Ribose 5-phosphate + D-xylulose 5-phosphate(2-) <-> Glyceraldehyde 3-phosphate + Sedoheptulose 7-phosphate  (cytosol)
   Genes: 657324.3.515_43.peg or 657324.3.516_44.peg

7. ATPSedoheptulose 7-phosphate 1-phosphotransferase (PFK_3), EC 2.7.1.11
   ATP + Sedoheptulose 7-phosphate -> ADP + H+ + Sedoheptulose 1,7-bisphosphate  (cytosol)
   Genes: 657324.3.peg.2290 or 657324.3.peg.2695 or 657324.3.peg.2880 or 657324.3.peg.3088

8. 6-Phosphogluconolactonase (PGL), EC 3.1.1.31
   6-phospho-D-glucono-1,5-lactone + H2O -> 6-Phospho-D-gluconate + H+  (cytosol)
   Genes: 657324.3.1535_32.peg

9. Phosphoribosylpyrophosphate Synthetase (PRPPS), EC 2.7.6.1
   ATP + alpha-D-Ribose 5-phosphate <-> AMP + H+ + 5-Phospho-alpha-D-ribose 1-diphosphate  (cytosol)
   Genes: 657324.3.peg.497

10. D-Ribulokinase (RBK_D), EC 2.7.1.47
   ATP + D-ribulose -> ADP + H+ + D-ribulose 5-phosphate(2-)  (cytosol)
   Genes: 657324.3.peg.653 and 657324.3.peg.654

11. Ribulose 5-Phosphate 3-Epimerase (RPE), EC 5.1.3.1
   D-ribulose 5-phosphate(2-) <-> D-xylulose 5-phosphate(2-)  (cytosol)
   Genes: 657324.3.peg.464 or 657324.3.peg.693

12. D-Xylulose 5-phosphate D-glyceraldehyde-3-phosphate-lyase (XU5PG3PL), EC 4.1.2.22
   phosphate + D-xylulose 5-phosphate(2-) -> Acetyl phosphate + Glyceraldehyde 3-phosphate + H2O  (cytosol)
   Genes: 657324.3.peg.311 and 657324.3.peg.312

13. Ribose-5-Phosphate Isomerase (RPI), EC 5.3.1.6
   alpha-D-Ribose 5-phosphate <-> D-ribulose 5-phosphate(2-)  (cytosol)
   Genes: 657324.3.3197_40.peg or 657324.3.847_40.peg

14. L-ribulokinase (L-ribulose) (RBK_L1), EC 2.7.1.16
   ATP + L-Ribulose -> ADP + H+ + L-Ribulose 5-phosphate  (cytosol)
   Genes: 657324.3.peg.653 and 657324.3.peg.654

15. Xylulokinase (XYLK), EC 2.7.1.17
   ATP + D-xylulose -> ADP + H+ + D-xylulose 5-phosphate(2-)  (cytosol)
   Genes: 657324.3.peg.723